Protein neddylation in Puccinia graminis f. sp. tritici CRL 75-36-700-3

Class: Protein modification. Proteins placed by automatic annotation (unreviewed entries).

Other members. Genes: PGTG_00608 (E3JQC3), PGTG_02112 (E3JX76), PGTG_03746 (E3K0G5), PGTG_03766 (E3K0I5), PGTG_17926 (E3L5S4), PGTG_20639 (H6QNT1)
